One subsystem of 13616 (GEMsforTrophicLevels), a genome-scale metabolic model of Monodelphis domestica: 19 reactions and 13 genes.

1. HMR_4715, EC 2.7.1.33, 2.7.1.34
   ATP + pantetheine → ADP + H+ + phosphopantetheine  (mitochondria)
   Genes: PANK3 or PANK1 or PANK4 or PANK2
   Evidence: PMID 13163064, 15105273, 15659606

2. HMR_4499, EC 3.1.4.14
   H+ + mitoApo-[ACP] + phosphopantetheine → H2O + mitoACP  (mitochondria)
   Evidence: PMID 5553404, 5671058

3. HMR_4734, EC 2.7.7.3
   ATP + H+ + phosphopantetheine → dephospho-CoA + PPi  (mitochondria)
   Genes: COASY
   Evidence: PMID 11923312, 11994049, 13163064, 15893380

4. HMR_4058, EC 2.7.1.24
   ATP + dephospho-CoA → ADP + CoA + H+  (mitochondria)
   Genes: COASY
   Evidence: PMID 11923312, 11994049, 13163064, 15893380

5. HMR_4725, EC 4.1.1.36
   (R)-4-phosphopantothenoyl-cysteine + H+ → CO2 + phosphopantetheine  (cytosol)
   Genes: PPCDC
   Evidence: PMID 11923312, 13630913, 15893380, 4459135, 6061681

6. HMR_4727, EC 2.7.7.3
   ATP + H+ + phosphopantetheine ⇌ dephospho-CoA + PPi  (cytosol)
   Genes: COASY
   Evidence: PMID 11923312, 11994049, 13163064, 15893380

7. HMR_3871, EC 2.7.1.24
   ATP + dephospho-CoA → ADP + CoA + H+  (cytosol)
   Genes: COASY
   Evidence: PMID 11923312, 11994049, 13163064, 15893380

8. HMR_4732, EC 3.6.1.9
   dephospho-CoA + H2O → AMP + 2 H+ + phosphopantetheine  (cytosol)
   Genes: ENPP1 or ENPP3
   Evidence: PMID 11579996, 11946484

9. HMR_8792
   H2O + phosphopantetheine → pantetheine + Pi  (cytosol)

10. HMR_4714, EC 2.7.1.33, 2.7.1.34
   ATP + pantetheine → ADP + H+ + phosphopantetheine  (cytosol)
   Genes: PANK3 or PANK1 or PANK4 or PANK2
   Evidence: PMID 13163064, 15105273, 15659606

11. HMR_4717, EC 3.5.1.92
   H2O + pantetheine ⇌ cysteamine + pantothenate  (cytosol)
   Genes: LOC100031271
   Evidence: PMID 13163064

12. HMR_4718, EC 2.7.1.33
   ATP + pantothenate → ADP + D-4-phosphopantothenate + H+  (cytosol)
   Genes: PANK3 or PANK1 or PANK4 or PANK2
   Evidence: PMID 10625688, 11923312, 13630913, 15105273, 15659606, 15893380, 16040613, 17242360, 2995137, 2999132, 4337331, 7084227

13. HMR_4730, EC 2.7.1.33
   (R)-4-phosphopantothenoyl-cysteine + ADP + H+ ⇌ ATP + N-pantothenoylcysteine  (cytosol)
   Genes: PANK3 or PANK1 or PANK4 or PANK2
   Evidence: PMID 10625688, 13630913, 15105273, 15659606, 16040613

14. HMR_4716, EC 4.1.1.30
   H+ + N-pantothenoylcysteine → CO2 + pantetheine  (cytosol)
   Genes: GCDH or SYCE2
   Evidence: PMID 13163064

15. HMR_4731, EC 2.7.1.33
   (R)-4-phosphopantothenoyl-cysteine + ADP + H+ ⇌ ATP + N-pantothenoylcysteine  (mitochondria)
   Genes: PANK3 or PANK1 or PANK4 or PANK2
   Evidence: PMID 10625688, 13630913, 15105273, 15659606, 16040613

16. HMR_4733, EC 4.1.1.36
   (R)-4-phosphopantothenoyl-cysteine + H+ → CO2 + phosphopantetheine  (mitochondria)
   Genes: PPCDC
   Evidence: PMID 11923312, 13630913, 15893380, 4459135, 6061681

17. HMR_7731, EC 3.1.3.2
   CoA + H2O → dephospho-CoA + Pi  (lysosome)
   Genes: ACP2

18. HMR_4498, EC 3.1.4.14
   [ACP] + H2O → apo-[ACP] + H+ + phosphopantetheine  (cytosol)
   Evidence: PMID 220505, 5671058

19. HMR_4500, EC 2.7.8.-
   apo-[ACP] + CoA → [ACP] + H+ + PAP  (cytosol)
   Genes: AASDHPPT
   Evidence: PMID 12815048, 4561013

Subsystem: Pantothenate and CoA biosynthesis